Organism: Mycetocola lacteus. Proteins placed by automatic annotation (unreviewed entries).

Sub-pathway: UDP from UMP (UMPK route)
Step 1 of 1: UMP kinase (EC 2.7.4.22). Genes: pyrH (D9V34_11645, A0A3L7AS70)
  UMP + ATP = UDP + ADP [RHEA:24400]

Sub-pathway: CTP from UDP
Step 2 of 2: CTP synthase (glutamine hydrolyzing) (EC 6.3.4.2). Genes: pyrG (D9V34_08915, A0A3L7ASI5)
  UTP + L-glutamine + ATP + H2O = CTP + L-glutamate + ADP + phosphate + 2 H(+) [RHEA:26426]
  UTP + NH4(+) + ATP = CTP + ADP + phosphate + 2 H(+) [RHEA:16597]
  L-glutamine + H2O = L-glutamate + NH4(+) [RHEA:15889]

Pathway: CTP biosynthesis via de novo pathway (pyrimidine metabolism) in Mycetocola lacteus.
